# Multi-process regulation > UPR (Unfolded Protein Response) signalling > S1P/S2P-bZIP17/28 pathway > transcription factor (bZIP17/28)

Organism: Sequoiadendron giganteum
Source: MapMan bin assignment (PLAZA 5.0)

Genes assigned to this bin (1):
- SEGI_25646

Identifier: 27.11.2.3
Parent bin: Multi-process regulation > UPR (Unfolded Protein Response) signalling > S1P/S2P-bZIP17/28 pathway
